One subsystem of Gut microbiome atlas model msp_0588, a genome-scale metabolic model of unclassified Ruminococcaceae (metagenomic species pangenome msp_0588): 17 reactions.
The model file names no subsystems; reactions are grouped by the subsystem or pathway that their identifiers have in BiGG, VMH, KEGG or MetaCyc, so a group may be only a fragment of its pathway.

1. ATP:L-aspartate 4-phosphotransferase, EC 2.7.2.4
   ATP + L-Aspartate + H+ ⇌ ADP + 4-Phospho-L-aspartate  (cytosol)

2. L-Aspartate-4-semialdehyde:NADP+ oxidoreductase (phosphorylating), EC 1.2.1.11
   NADP + Phosphate + L-Aspartate4-semialdehyde ⇌ NADPH + 4-Phospho-L-aspartate  (cytosol)

3. Sarcosine:oxygen oxidoreductase (demethylating), EC 1.5.3.1
   H2O + O2 + Sarcosine → H2O2 + Glycine + Formaldehyde  (cytosol)

4. Glycine:2-oxoglutarate aminotransferase, EC 2.6.1.4
   2-Oxoglutarate + Glycine ⇌ L-Glutamate + Glyoxalate  (cytosol)

5. 3-Phosphoserine:2-oxoglutarate aminotransferase, EC 2.6.1.52
   2-Oxoglutarate + phosphoserine ⇌ L-Glutamate + 3-Phosphonooxypyruvate  (cytosol)

6. L-2,4-diaminobutyrate:2-oxoglutarate 4-aminotransferase, EC 2.6.1.76
   L-Glutamate + L-Aspartate4-semialdehyde ⇌ 2-Oxoglutarate + L-2,4-Diaminobutyrate  (cytosol)

7. L-2,4-diaminobutanoate carboxy-lyase, EC 4.1.1.86
   H+ + L-2,4-Diaminobutyrate → CO2 + 1,3-Propanediamine  (cytosol)

8. 3-Phospho-D-glycerate:NAD+ 2-oxidoreductase, EC 1.1.1.95
   NADH + H+ + 3-Phosphonooxypyruvate → NAD + 3-Phosphoglycerate  (cytosol)

9. L-Threonine acetaldehyde-lyase, EC 4.1.2.5
   Glycine + Acetaldehyde → L-Threonine  (cytosol)

10. 5,10-Methylenetetrahydrofolate:glycine hydroxymethyltransferase, EC 2.1.2.1
   H2O + Glycine + 5-10-Methylenetetrahydrofolate ⇌ L-Serine + Tetrahydrofolate  (cytosol)

11. L-serine ammonia-lyase, EC 4.2.1.13, 4.3.1.15, 4.3.1.17, 4.3.1.19
   L-Serine → NH3 + Pyruvate  (cytosol)

12. D-Glycerate:NADP+ 2-oxidoreductase, EC 1.1.1.26, 1.1.1.29, 1.1.1.81
   NADH + H+ + Hydroxypyruvate → NAD + Glycerate  (cytosol)

13. D-Glycerate:NADP+ 2-oxidoreductase, EC 1.1.1.79, 1.1.1.81
   NADPH + H+ + Hydroxypyruvate → NADP + Glycerate  (cytosol)

14. L-Threonine:NAD+ oxidoreductase, EC 1.1.1.103
   NADH + H+ + L-2-Amino-acetoacetate → NAD + L-Threonine  (cytosol)

15. ATP:L-homoserine O-phosphotransferase, EC 2.7.1.39
   ATP + L-Homoserine → ADP + O-Phospho-L-homoserine  (cytosol)

16. O-Phospho-L-homoserine phospho-lyase (adding water), EC 4.2.3.1, 4.2.99.2
   H2O + O-Phospho-L-homoserine → Phosphate + H+ + L-Threonine  (cytosol)

17. L-Allothreonine acetaldehyde-lyase, EC 4.1.2.5
   L-Allothreonine → Glycine + Acetaldehyde  (cytosol)

Subsystem: Glycine, serine and threonine metabolism